IMP biosynthesis via de novo pathway in Nocardioides cavernae

Class: Purine metabolism. Proteins placed by automatic annotation (unreviewed entries).

Sub-pathway: IMP from 5-formamido-1-(5-phospho-D-ribosyl)imidazole-4-carboxamide
Step 1 of 1: IMP cyclohydrolase (EC 3.5.4.10); phosphoribosylaminoimidazolecarboxamide formyltransferase (EC 2.1.2.3). Genes: purH (F4692_002453, A0A7Y9H3Q9)
  IMP + H2O = 5-formamido-1-(5-phospho-D-ribosyl)imidazole-4-carboxamide [RHEA:18445]
  (6R)-10-formyltetrahydrofolate + 5-amino-1-(5-phospho-beta-D-ribosyl)imidazole-4-carboxamide = 5-formamido-1-(5-phospho-D-ribosyl)imidazole-4-carboxamide + (6S)-5,6,7,8-tetrahydrofolate [RHEA:22192]

Sub-pathway: N(1)-(5-phospho-D-ribosyl)glycinamide from 5-phospho-alpha-D-ribose 1-diphosphate
Step 1 of 2: amidophosphoribosyltransferase (EC 2.4.2.14). Genes: purF (F4692_001033, A0A7Y9H0W0)
  5-phospho-beta-D-ribosylamine + L-glutamate + diphosphate = 5-phospho-alpha-D-ribose 1-diphosphate + L-glutamine + H2O [RHEA:14905]
Step 2 of 2: phosphoribosylamine--glycine ligase (EC 6.3.4.13). Genes: purD (F4692_001078, A0A7Y9H0Z2)
  5-phospho-beta-D-ribosylamine + glycine + ATP = N(1)-(5-phospho-beta-D-ribosyl)glycinamide + ADP + phosphate + H(+) [RHEA:17453]

Sub-pathway: N(2)-formyl-N(1)-(5-phospho-D-ribosyl)glycinamide from N(1)-(5-phospho-D-ribosyl)glycinamide (10-formyl THF route)
Step 1 of 1: phosphoribosylglycinamide formyltransferase 1 (EC 2.1.2.2). Genes: purN (F4692_002452, A0A7Y9KS77)
  N(1)-(5-phospho-beta-D-ribosyl)glycinamide + (6R)-10-formyltetrahydrofolate = N(2)-formyl-N(1)-(5-phospho-beta-D-ribosyl)glycinamide + (6S)-5,6,7,8-tetrahydrofolate + H(+) [RHEA:15053]

Sub-pathway: 5-amino-1-(5-phospho-D-ribosyl)imidazole from N(2)-formyl-N(1)-(5-phospho-D-ribosyl)glycinamide
Step 1 of 2: phosphoribosylformylglycinamidine synthase (EC 6.3.5.3). Genes: purL (F4692_001046, A0A7Y9H107), purS (F4692_001056, A0A7Y9KS15)
  N(2)-formyl-N(1)-(5-phospho-beta-D-ribosyl)glycinamide + L-glutamine + ATP + H2O = 2-formamido-N(1)-(5-O-phospho-beta-D-ribosyl)acetamidine + L-glutamate + ADP + phosphate + H(+) [RHEA:17129]
Step 1 of 2: phosphoribosylformylglycinamidine synthase (EC 6.3.5.3); glutaminase (EC 3.5.1.2). Genes: purQ (F4692_001055, A0A7Y9KNQ1)
  N(2)-formyl-N(1)-(5-phospho-beta-D-ribosyl)glycinamide + L-glutamine + ATP + H2O = 2-formamido-N(1)-(5-O-phospho-beta-D-ribosyl)acetamidine + L-glutamate + ADP + phosphate + H(+) [RHEA:17129]
  L-glutamine + H2O = L-glutamate + NH4(+) [RHEA:15889]
Step 2 of 2: phosphoribosylformylglycinamidine cyclo-ligase (EC 6.3.3.1). Genes: purM (F4692_001032, A0A7Y9H1B0)
  2-formamido-N(1)-(5-O-phospho-beta-D-ribosyl)acetamidine + ATP = 5-amino-1-(5-phospho-beta-D-ribosyl)imidazole + ADP + phosphate + H(+) [RHEA:23032]

Sub-pathway: 5-amino-1-(5-phospho-D-ribosyl)imidazole-4-carboxylate from 5-amino-1-(5-phospho-D-ribosyl)imidazole (N5-CAIR route)
Step 1 of 2: 5-(carboxyamino)imidazole ribonucleotide synthase (EC 6.3.4.18). Genes: purK (F4692_002559, A0A7Y9H4C9)
  5-amino-1-(5-phospho-beta-D-ribosyl)imidazole + hydrogencarbonate + ATP = 5-carboxyamino-1-(5-phospho-D-ribosyl)imidazole + ADP + phosphate + 2 H(+) [RHEA:19317]
Step 2 of 2: 5-(carboxyamino)imidazole ribonucleotide mutase (EC 5.4.99.18). Genes: purE (F4692_002560, A0A7Y9H3R9)
  5-carboxyamino-1-(5-phospho-D-ribosyl)imidazole + H(+) = 5-amino-1-(5-phospho-D-ribosyl)imidazole-4-carboxylate [RHEA:13193]

Sub-pathway: 5-amino-1-(5-phospho-D-ribosyl)imidazole-4-carboxamide from 5-amino-1-(5-phospho-D-ribosyl)imidazole-4-carboxylate
Step 1 of 2: phosphoribosylaminoimidazolesuccinocarboxamide synthase (EC 6.3.2.6). Genes: purC (F4692_001065, A0A7Y9H0Y3)
  5-amino-1-(5-phospho-D-ribosyl)imidazole-4-carboxylate + L-aspartate + ATP = (2S)-2-[5-amino-1-(5-phospho-beta-D-ribosyl)imidazole-4-carboxamido]succinate + ADP + phosphate + 2 H(+) [RHEA:22628]
Step 2 of 2: adenylosuccinate lyase (EC 4.3.2.2). Genes: F4692_001076 (A0A7Y9H125)
  N(6)-(1,2-dicarboxyethyl)-AMP = fumarate + AMP [RHEA:16853]
  (2S)-2-[5-amino-1-(5-phospho-beta-D-ribosyl)imidazole-4-carboxamido]succinate = 5-amino-1-(5-phospho-beta-D-ribosyl)imidazole-4-carboxamide + fumarate [RHEA:23920]

Sub-pathway: formate from 10-formyl-5,6,7,8-tetrahydrofolate
Step 1 of 1: formyltetrahydrofolate deformylase (EC 3.5.1.10). Genes: purU (F4692_002142, A0A7Y9H306)
  (6R)-10-formyltetrahydrofolate + H2O = (6S)-5,6,7,8-tetrahydrofolate + formate + H(+) [RHEA:19833]
